Nucleotide metabolism > deoxynucleotides > biosynthesis > thymidylate synthase
Digitaria exilis, MapMan bin assignment (PLAZA 5.0)

Identifier: 6.3.1.2
Parent bin: Nucleotide metabolism > deoxynucleotides > biosynthesis

Genes assigned to this bin (4):
Dexi7A01G0016210, Dexi7B01G0016810, Dexi8A01G0010060, Dexi8B01G0009010
